One subsystem of 1433516.3 (emmamglass/ProbioticsAndWomensHealth), a genome-scale metabolic model of Streptococcus chosunensis: 25 reactions and 23 genes.
The model file names no subsystems; reactions are grouped by the subsystem or pathway that their identifiers have in BiGG, VMH, KEGG or MetaCyc, so a group may be only a fragment of its pathway.
Gene identifiers with a prefix, such as sgw:D7D53_09550, appear to be sequence matches in KEGG and can belong to other species.

reaction | equation | compartment | EC | gene rule | PMID
L-Serine hydro-lyase (deaminating) | L-Serine <=> Dehydroalanine + H2O | cytosol | 4.3.1.17 | sgw:D7D53_09550 or std:SPPN_01055 | -
Serine Acetyltransferase | Acetyl-CoA + L-Serine <=> O-Acetyl-L-serine + CoA | cytosol | 2.3.1.30 | sni:INV104_04910 or mpl:Mpal_1220 | -
Cysteine Synthase | H2S + O-Acetyl-L-serine => Acetate + L-Cysteine | cytosol | 2.5.1.47, 2.5.1.65 | sgw:D7D53_09230 | -
L-Cysteine Hydrogen-Sulfide-Lyase (Deaminating; Pyruvate-Forming) | H2O + L-Cysteine => NH3 + Pyruvate + H+ + H2S | cytosol | 4.1.99.1, 4.4.1.1, 4.4.1.28 | smb:smi_1507 | -
3-Mercaptopyruvate:cyanide sulfurtransferase | Mercaptopyruvate + Sulfite <=> Pyruvate + H2S2O3 | cytosol | 2.8.1.2 | frc:KX01_414 | -
L-Cystine L-Cysteine-Lyase (Deaminating) | L-Cystine + H2O <=> Thiocysteine + NH3 + Pyruvate | cytosol | 4.4.1.1, 4.4.1.8 | smb:smi_1507 | -
O-Acetyl-L-Homoserine:Hydrogen Sulfide S-(3-Amino-3-Carboxypropyl)Transferase | H2S + O-Acetyl-L-homoserine => Acetate + Homocysteine | cytosol | 2.5.1.49, 4.2.99.10 | sgw:D7D53_04780 or aqt:FN924_14105 | -
5-Methyltetrahydrofolate:L-homocysteine S-methyltransferase | Homocysteine + 5-Methyltetrahydrofolate <=> L-Methionine + Tetrahydrofolate | cytosol | 2.1.1.13 | daa:AKL17_2636 | -
L-methionine:oxidized-thioredoxin S-oxidoreductase | H2O + L-Methionine + trdox <=> L-Methionine S-oxide + trdrd | cytosol | 1.8.4.13, 1.8.4.14 | sgw:D7D53_02895 | -
2-keto-4-methylthiobutyrate transamination | 4-methylthio 2-oxobutyrate + L-Glutamate <=> 2-Oxoglutarate + L-Methionine | cytosol | 2.6.1.5, 2.6.1.57 | mdv:C5Q96_00430 | -
Methionine Adenosyltransferase | H2O + ATP + L-Methionine => Phosphate + PPi + S-Adenosyl-L-methionine + H+ | cytosol | 2.5.1.6 | sgw:D7D53_02335 | -
DNA (cytosine-5-)-methyltransferase | DNA cytosine + S-Adenosyl-L-methionine <=> DNA 5-methylcytosine + S-Adenosyl-homocysteine + H+ | cytosol | 2.1.1.37 | dsw:QR90_05065 or sgo:SGO_0643 | -
S-Adenosyl-L-homocysteine homocysteinylribohydrolase | H2O + S-Adenosyl-homocysteine <=> S-Ribosylhomocysteine + Adenine | cytosol | 3.2.2.9 | sjj:SPJ_0932 or bfm:BP422_16595 | -
5'-methylthioadenosine nucleosidase | 5-Methylthioadenosine + H2O <=> 5-Methylthio-D-ribose + Adenine | cytosol | 3.2.2.16, 3.2.2.9 | sjj:SPJ_0932 or bfm:BP422_16595 | -
S-(5-deoxy-D-ribos-5-yl)-L-homocysteine homocysteine-lyase[(4S)-4,5-dihydroxypentan-2,3-dione-forming] | S-Ribosylhomocysteine => N-(3-Oxododecanoyl)homoserine lactone + Homocysteine | cytosol | 4.4.1.21 | smb:smi_1763 | -
5-Methyltetrahydropteroyltriglutamate---Homocysteine S-Methyltransferase | Homocysteine + 5-Methyltetrahydropteroyltri-L-glutamate => L-Methionine + Tetrahydropteroyltri-L-glutamate | cytosol | 2.1.1.14 | sgw:D7D53_01155 | -
O-Acetyl-L-Homoserine Succinate-Lyase (Adding Cysteine) | L-Cysteine + O-Acetyl-L-homoserine => Acetate + H+ + Cystathionine | cytosol | 2.5.1.48 | spd:SPD_1353 | -
O-Succinylhomoserine (Thiol)-Lyase | L-Cysteine + O-Succinyl-L-homoserine => Succinate + H+ + (2R)-2-azaniumyl-4-{[(2R)-2-azaniumyl-2-carboxylatoethyl]sulfanyl}butanoate | cytosol | 2.5.1.48, 4.2.99.9 | spd:SPD_1353 | -
Beta-cystathionase | (2R)-2-azaniumyl-4-{[(2R)-2-azaniumyl-2-carboxylatoethyl]sulfanyl}butanoate + H2O => NH3 + Pyruvate + Homocysteine | cytosol | 4.4.1.8 | smb:smi_1507 | -
3-Mercaptolactate:NAD+ oxidoreductase | 3-Mercaptolactate + NAD <=> NADH + H+ + Mercaptopyruvate | cytosol | 1.1.1.27 | spn:SP_1220 | -
Homoserine O-Succinyltransferase | L-Homoserine + Succinyl-CoA => O-Succinyl-L-homoserine + CoA | cytosol | 2.3.1.46 | smb:smi_1566 | -
METBALT-RXN | H2O + O-Succinyl-L-homoserine => NH3 + Succinate + H+ + 2-Oxobutyrate | cytosol | 2.5.1.48, 4.3.1.- | spd:SPD_1353 | -
Acetyl-CoA:L-homoserine O-acetyltransferase | Acetyl-CoA + L-Homoserine => O-Acetyl-L-homoserine + CoA | cytosol | 2.3.1.31 | smb:smi_1566 | -
Putrescine Aminopropyltransferase | S-Adenosylmethioninamine + Putrescine <=> H+ + 5-Methylthioadenosine + Spermidine | cytosol | 2.5.1.16 | spn:SP_0918 | -
S-Adenosylmethioninamine:Spermidine 3-Aminopropyltransferase | Spermine + H+ + 5-Methylthioadenosine <=> Spermidine + S-Adenosylmethioninamine | cytosol | 2.5.1.16, 2.5.1.22 | spn:SP_0918 | -

Genes: daa:AKL17_2636, sgw:D7D53_09550, std:SPPN_01055, sni:INV104_04910, mpl:Mpal_1220, dsw:QR90_05065, sgo:SGO_0643, sgw:D7D53_09230, frc:KX01_414, sgw:D7D53_02895, sjj:SPJ_0932, bfm:BP422_16595, sgw:D7D53_01155, mdv:C5Q96_00430, spn:SP_1220, sgw:D7D53_02335, smb:smi_1566, sgw:D7D53_04780, aqt:FN924_14105, smb:smi_1763, smb:smi_1507, spd:SPD_1353, spn:SP_0918

Subsystem: Cysteine and methionine metabolism